Glycine, serine and threonine metabolism in unclassified Bacteroidales (metagenomic species pangenome msp_0991)
Subsystem of Gut microbiome atlas model msp_0991, a genome-scale metabolic model of unclassified Bacteroidales (metagenomic species pangenome msp_0991). It holds 18 reactions.
The model file names no subsystems; reactions are grouped by the subsystem or pathway that their identifiers have in BiGG, VMH, KEGG or MetaCyc, so a group may be only a fragment of its pathway.

1. Succinyl-CoA:glycine C-succinyl-transferase(decarboxylating), EC 2.3.1.29, 2.3.1.37
   CoA + L-2-Amino-acetoacetate -> Acetyl-CoA + Glycine  (cytosol)

2. 5,10-Methylenetetrahydrofolate:glycine hydroxymethyltransferase, EC 2.1.2.1
   H2O + Glycine + 5-10-Methylenetetrahydrofolate <-> L-Serine + Tetrahydrofolate  (cytosol)

3. L-serine ammonia-lyase, EC 4.2.1.13, 4.3.1.15, 4.3.1.17, 4.3.1.19
   L-Serine -> NH3 + Pyruvate  (cytosol)

4. L-Serine hydro-lyase (adding indoleglycerol-phosphate), EC 4.2.1.20
   L-Serine + Indoleglycerol phosphate -> H2O + L-Tryptophan + Glyceraldehyde3-phosphate  (cytosol)

5. CDPdiacylglycerol:L-serine 3-O-phosphatidyltransferase, EC 2.7.8.8
   L-Serine + CDP-diacylglycerol -> CMP + H+ + ps_BS  (cytosol)

6. S-aminomethyldihydrolipoylprotein:(6S)-tetrahydrofolate, EC 2.1.2.10
   Tetrahydrofolate + S-Aminomethyldihydrolipoylprotein <-> NH3 + 5-10-Methylenetetrahydrofolate + Dihydrolipolprotein  (cytosol)

7. dihydrolipoylprotein:NAD+ oxidoreductase, EC 1.8.1.4
   NAD + Dihydrolipolprotein <-> NADH + H+ + Lipoylprotein  (cytosol)

8. glycine:lipoylprotein oxidoreductase (decarboxylating and, EC 1.4.4.2
   Glycine + H+ + Lipoylprotein -> CO2 + S-Aminomethyldihydrolipoylprotein  (cytosol)

9. ATP:L-aspartate 4-phosphotransferase, EC 2.7.2.4
   ATP + L-Aspartate + H+ <-> ADP + 4-Phospho-L-aspartate  (cytosol)

10. L-Aspartate-4-semialdehyde:NADP+ oxidoreductase (phosphorylating), EC 1.2.1.11
   NADP + Phosphate + L-Aspartate4-semialdehyde <-> NADPH + 4-Phospho-L-aspartate  (cytosol)

11. D-Glycerate:NADP+ 2-oxidoreductase, EC 1.1.1.26, 1.1.1.29, 1.1.1.81
   NADH + H+ + Hydroxypyruvate -> NAD + Glycerate  (cytosol)

12. L-Threonine:NAD+ oxidoreductase, EC 1.1.1.103
   NADH + H+ + L-2-Amino-acetoacetate -> NAD + L-Threonine  (cytosol)

13. L-Homoserine:NAD+ oxidoreductase, EC 1.1.1.3
   NADH + H+ + L-Aspartate4-semialdehyde -> NAD + L-Homoserine  (cytosol)

14. L-Homoserine:NADP+ oxidoreductase, EC 1.1.1.3
   NADPH + H+ + L-Aspartate4-semialdehyde -> NADP + L-Homoserine  (cytosol)

15. 3-Phospho-D-glycerate:NAD+ 2-oxidoreductase, EC 1.1.1.95
   NADH + H+ + 3-Phosphonooxypyruvate -> NAD + 3-Phosphoglycerate  (cytosol)

16. 3-Phosphoserine:2-oxoglutarate aminotransferase, EC 2.6.1.52
   2-Oxoglutarate + phosphoserine <-> L-Glutamate + 3-Phosphonooxypyruvate  (cytosol)

17. L-2,4-diaminobutyrate:2-oxoglutarate 4-aminotransferase, EC 2.6.1.76
   L-Glutamate + L-Aspartate4-semialdehyde <-> 2-Oxoglutarate + L-2,4-Diaminobutyrate  (cytosol)

18. L-2,4-diaminobutanoate carboxy-lyase, EC 4.1.1.86
   H+ + L-2,4-Diaminobutyrate -> CO2 + 1,3-Propanediamine  (cytosol)